# Cytoskeleton organisation > microtubular network > Kinesin microtubule-based motor protein activities > motor protein (Kinesin-4)

Organism: Medicago truncatula
Source: MapMan bin assignment (PLAZA 5.0)

Genes assigned to this bin (5):
Medtr1g018940 Medtr3g100270 Medtr3g102170 Medtr4g094882 Medtr5g066320

Identifier: 20.1.3.3
Parent bin: Cytoskeleton organisation > microtubular network > Kinesin microtubule-based motor protein activities
